# Dipk1b
Organism: Rattus norvegicus (translated from human by orthology)
Identifier: A0A8I6GMA2

Regulation collected from pathway and interaction resources:
A6HC66 regulates transcription of Dipk1b [HTRIdb; PMID 19828020]
Binding partners, no direction known: Rbms2 [HPRD, SPIKE; PMID 16169070, 17145710]; Sat1 [HuRI, IntAct; PMID 25416956, 32296183]